Hexose metabolism in Lynx canadensis

Class: Carbohydrate metabolism. Proteins placed by automatic annotation (unreviewed entries).

Member: aldose 1-epimerase (EC 5.1.3.3). Genes: GALM (A0A667G1Y1)
  alpha-D-glucose = beta-D-glucose [RHEA:10264]
  alpha-D-galactose = beta-D-galactose [RHEA:28675]
Member: hexokinase (EC 2.7.1.1); glucokinase (EC 2.7.1.2). Genes: HK3 (A0A667GPB4), HK2 (A0A667GW04), HKDC1 (A0A667I3X5)
  D-glucose + ATP = D-glucose 6-phosphate + ADP + H(+) [RHEA:17825]
  a D-hexose + ATP = a D-hexose 6-phosphate + ADP + H(+) [RHEA:22740]
  D-fructose + ATP = D-fructose 6-phosphate + ADP + H(+) [RHEA:16125]
Member: hexokinase (EC 2.7.1.1); glucokinase (EC 2.7.1.2). Genes: GCK (A0A667FVG4)
  D-glucose + ATP = D-glucose 6-phosphate + ADP + H(+) [RHEA:17825]
  a D-hexose + ATP = a D-hexose 6-phosphate + ADP + H(+) [RHEA:22740]
  D-fructose + ATP = D-fructose 6-phosphate + ADP + H(+) [RHEA:16125]
  D-mannose + ATP = D-mannose 6-phosphate + ADP + H(+) [RHEA:11028]
